Organism: Epidermidibacterium keratini. Proteins placed by automatic annotation (unreviewed entries).

Sub-pathway: L-glutamate from L-proline
Step 1 of 2: proline dehydrogenase (EC 1.5.5.2). Genes: EK0264_05585 (A0A7L4YLQ3), EK0264_10770 (A0A7L4YP98)
  L-proline + a quinone = (S)-1-pyrroline-5-carboxylate + a quinol + H(+) [RHEA:23784]
Step 2 of 2: L-glutamate gamma-semialdehyde dehydrogenase (EC 1.2.1.88). Genes: pruA (EK0264_10765, A0A7L4YNW9)
  L-glutamate 5-semialdehyde + NAD(+) + H2O = L-glutamate + NADH + 2 H(+) [RHEA:30235]

Pathway: L-proline degradation into L-glutamate (amino-acid degradation) in Epidermidibacterium keratini.
